# Motor proteins - Dictyostelium discoideum (cellular slime mold)
KEGG pathway ddi04814
Organism: Dictyostelium discoideum (cellular slime mold) (Eukaryotes > Protists > Amoebozoa > Dictyostelia)
Projected from a reference pathway through KEGG orthologs, so not all of it need apply to this organism.
Class: Cellular Processes > Cell motility

[Genes]
  dhcA (DDB_G0276355): cytoplasmic dynein heavy chain [K10413]
  dicA (DDB_G0280849): cytoplasmic dynein intermediate chain [K10415]
  dync1li1 (DDB_G0292904): dynein light intermediate chain [K10416]
  dlcB (DDB_G0274815): cytoplasmic dynein light chain [K10418]
  dlcC (DDB_G0285855): cytoplasmic dynein light chain [K10419]
  dlcA (DDB_G0284589): Tctex-1 family protein [K10420]
  dynA (DDB_G0280435): dynactin 150 kDa subunit [K04648]
  dynB (DDB_G0285503): dynactin 50 kDa subunit [K10424]
  dynC (DDB_G0277561): hypothetical protein [K10425]
  dynD (DDB_G0280175): dynactin 62 kDa subunit [K10426]
  dynE (DDB_G0278579): dynactin 25 kDa subunit [K10427]
  dynF (DDB_G0290757): dynactin subunit p27 [K10428]
  arpA (DDB_G0288937): actin related protein 1 [K16575]
  arpH (DDB_G0287739): actin related protein 10 [K16576]
  acpB (DDB_G0272104): subunit of heterodimeric actin capping protein cap32/34 [K10364]
  acpA (DDB_G0267374): subunit of heterodimeric actin capping protein cap32/34 [K10365]
  hook (DDB_G0288691): hook family protein [K16536]
  tubA (DDB_G0287689): alpha tubulin [K07374]
  DDB_G0281889: hypothetical protein [K07374]
  tubB (DDB_G0269196): beta tubulin [K07375]
  tubC (DDB_G0271738): gamma tubulin [K10389]
  kif3 (DDB_G0280967): kinesin family member 3 [K10396; EC 5.6.1.3]
  kif1 (DDB_G0290963): kinesin family member 1 [K10392]
  kif13 (DDB_G0288361): kinesin family member 13 [K10398]
  kif12 (DDB_G0268258): kinesin family member 12 [K10402]
  kif4 (DDB_G0285101): kinesin family member 4 [K11498]
  kif11 (DDB_G0291039): kinesin family member 11 [K11498]
  kif6 (DDB_G0267404): SAM domain-containing protein [K10393]
  kif2 (DDB_G0267396): kinesin family member 2 [K10405; EC 5.6.1.4]
  myoD (DDB_G0275447): class I myosin [K10356]
  myoB (DDB_G0289117): class I myosin [K10356]
  myoA (DDB_G0280039): class I myosin [K10356]
  myoE (DDB_G0288679): class I myosin [K10356]
  myoC (DDB_G0276617): class I myosin [K10356]
  myoF (DDB_G0289177): class I myosin [K10356]
  myoH (DDB_G0289447): hypothetical protein [K10357]
  myoJ (DDB_G0272112): hypothetical protein [K10357]
  myoI (DDB_G0274455): class VII unconventional myosin [K10359]
  mhcA (DDB_G0286355): myosin II heavy chain [K10352]
  act22 (DDB_G0275023): hypothetical protein [K05692]
  act16 (DDB_G0272248): hypothetical protein [K05692]
  act15 (DDB_G0272520): hypothetical protein [K05692]
  act12 (DDB_G0274129): hypothetical protein [K05692]
  act2 (DDB_G0274133): hypothetical protein [K05692]
  act6 (DDB_G0274135): hypothetical protein [K05692]
  act14 (DDB_G0274137): hypothetical protein [K05692]
  act20 (DDB_G0274285): hypothetical protein [K05692]
  act21 (DDB_G0274561): hypothetical protein [K05692]
  act13 (DDB_G0274599): hypothetical protein [K05692]
  act9 (DDB_G0274601): hypothetical protein [K05692]
  act19 (DDB_G0274727): hypothetical protein [K05692]
  act7 (DDB_G0280545): hypothetical protein [K05692]
  act11 (DDB_G0288879): hypothetical protein [K05692]
  act4 (DDB_G0289005): hypothetical protein [K05692]
  act1 (DDB_G0289553): hypothetical protein [K05692]
  act5 (DDB_G0289663): hypothetical protein [K05692]
  act10 (DDB_G0289811): hypothetical protein [K05692]
  act3 (DDB_G0289487): hypothetical protein [K05692]
  act23 (DDB_G0268744): hypothetical protein [K05692]
  act18 (DDB_G0289489): hypothetical protein [K05692]
  act24 (DDB_G0289505): hypothetical protein [K05692]
  act17 (DDB_G0274131): hypothetical protein [K05692]
  act8 (DDB_G0269234): hypothetical protein [K05692]
  act28 (DDB_G0289511): poly P kinase component [K10355]
  act27 (DDB_G0289533): hypothetical protein [K10355]
